# Riboflavin metabolism - Pseudomonas shahriarae
KEGG pathway pshh00740
Organism: Pseudomonas shahriarae (Prokaryotes > Bacteria > other Gammaproteobacteria > Pseudomonas)
Projected from a reference pathway through KEGG orthologs, so not all of it need apply to this organism.
Class: Metabolism > Metabolism of cofactors and vitamins

Riboflavin biosynthesis, plants and bacteria, GTP => riboflavin/FMN/FAD (module M00125, complete in this genome):
Step 1: GTP => 2,5-Diamino-6-(5-phospho-D-ribosylamino)pyrimidin-4(3H)-one. GTP + 4 H2O <=> Formate + 2,5-Diamino-6-(5-phospho-D-ribosylamino)pyrimidin-4(3H)-one + 2 Orthophosphate (R00425, EC 3.5.4.25). Catalysed by GTP cyclohydrolase II: ribA (HU773_024845); 3,4-dihydroxy 2-butanone 4-phosphate synthase / GTP cyclohydrolase II: ribB (HU773_024870).
Step 2: 2,5-Diamino-6-(5-phospho-D-ribosylamino)pyrimidin-4(3H)-one => 5-Amino-6-(5'-phosphoribosylamino)uracil. 2,5-Diamino-6-(5-phospho-D-ribosylamino)pyrimidin-4(3H)-one + H2O <=> 5-Amino-6-(5'-phosphoribosylamino)uracil + Ammonia (R03459, EC 3.5.4.26). Catalysed by diaminohydroxyphosphoribosylaminopyrimidine deaminase / 5-amino-6-(5-phosphoribosylamino)uracil reductase: ribD (HU773_024880).
Step 3: 5-Amino-6-(5'-phosphoribosylamino)uracil => 5-Amino-6-(5'-phospho-D-ribitylamino)uracil. 5-Amino-6-(5'-phospho-D-ribitylamino)uracil + NADP+ <=> 5-Amino-6-(5'-phosphoribosylamino)uracil + NADPH + H+ (R03458, EC 1.1.1.193). Catalysed by diaminohydroxyphosphoribosylaminopyrimidine deaminase / 5-amino-6-(5-phosphoribosylamino)uracil reductase: ribD.
Step 4: 5-Amino-6-(5'-phospho-D-ribitylamino)uracil => 5-Amino-6-(1-D-ribitylamino)uracil. 5-Amino-6-(5'-phospho-D-ribitylamino)uracil + H2O <=> 5-Amino-6-(1-D-ribitylamino)uracil + Orthophosphate (R07280, EC 3.1.3.104). Catalysed by FMN hydrolase / 5-amino-6-(5-phospho-D-ribitylamino)uracil phosphatase: HU773_027245.
Step 5: New starting compound: D-Ribulose 5-phosphate => L-3,4-Dihydroxybutan-2-one 4-phosphate. D-Ribulose 5-phosphate <=> L-3,4-Dihydroxybutan-2-one 4-phosphate + Formate (R07281, EC 4.1.99.12). Catalysed by 3,4-dihydroxy 2-butanone 4-phosphate synthase / GTP cyclohydrolase II: ribB.
Step 6: 5-Amino-6-(1-D-ribitylamino)uracil + L-3,4-Dihydroxybutan-2-one 4-phosphate => 6,7-Dimethyl-8-(D-ribityl)lumazine. 5-Amino-6-(1-D-ribitylamino)uracil + L-3,4-Dihydroxybutan-2-one 4-phosphate <=> 6,7-Dimethyl-8-(D-ribityl)lumazine + 2 H2O + Orthophosphate (R04457, EC 2.5.1.78). Catalysed by 6,7-dimethyl-8-ribityllumazine synthase: HU773_020830, ribE (HU773_024865).
Step 7: 6,7-Dimethyl-8-(D-ribityl)lumazine => Riboflavin. 2 6,7-Dimethyl-8-(D-ribityl)lumazine <=> Riboflavin + 5-Amino-6-(1-D-ribitylamino)uracil (R00066, EC 2.5.1.9). Catalysed by riboflavin synthase: HU773_024875.
Step 8: Riboflavin => FMN. ATP + Riboflavin <=> ADP + FMN (R00549, EC 2.7.1.26). Catalysed by riboflavin kinase / FMN adenylyltransferase: ribF (HU773_024005).
Step 9: FMN => FAD. ATP + FMN <=> Diphosphate + FAD (R00161, EC 2.7.7.2). Catalysed by riboflavin kinase / FMN adenylyltransferase: ribF.

Further reactions:
* FMN => Riboflavin. FMN + H2O <=> Riboflavin + Orthophosphate (R00548, EC 3.1.3.102). Catalysed by FMN hydrolase / 5-amino-6-(5-phospho-D-ribitylamino)uracil phosphatase: HU773_027245.
* FMN => Reduced FMN. Reduced FMN + NAD+ <=> FMN + NADH + H+ (R05705, EC 1.5.1.36). Catalysed by 4-hydroxyphenylacetate 3-hydroxylase, reductase component: HU773_015385.
* Reduced FMN => Dimethylbenzimidazole. Reduced FMN + Oxygen <=> Dimethylbenzimidazole + D-Erythrose 4-phosphate + H2O (R09083, EC 1.13.11.79). Catalysed by 5,6-dimethylbenzimidazole synthase: bluB (HU773_008135).
* Dimethylallyl phosphate + Reduced FMN => Prenylated FMNH2. Dimethylallyl phosphate + Reduced FMN <=> Prenylated FMNH2 + Orthophosphate (R11225, EC 2.5.1.129). Catalysed by flavin prenyltransferase: ubiX (HU773_024630).
* FMN => Reduced FMN. Reduced FMN + NADP+ <=> FMN + NADPH + H+ (R05706, EC 1.5.1.38). Catalysed by FMN reductase: ssuE (HU773_026800).
* Riboflavin => Reduced riboflavin. Reduced riboflavin + NAD+ <=> Riboflavin + NADH + H+ (R09750, EC 1.5.1.36). Catalysed by 4-hydroxyphenylacetate 3-hydroxylase, reductase component: HU773_015385.
* FAD => FADH2. FADH2 + NAD+ <=> FAD + NADH + H+ (R09748, EC 1.5.1.36). Catalysed by 4-hydroxyphenylacetate 3-hydroxylase, reductase component: HU773_015385.
* Dimethylallyl diphosphate => Dimethylallyl phosphate. Dimethylallyl diphosphate + H2O <=> Dimethylallyl phosphate + Orthophosphate (R12896, EC 3.6.1.-). Catalysed by ADP-ribose diphosphatase: HU773_003155.

Modules complete in this genome:
* Riboflavin biosynthesis, plants and bacteria, GTP => riboflavin/FMN/FAD (M00125)
